Organism: Aedes aegypti. Proteins placed by automatic annotation (unreviewed entries).

Sub-pathway: L-serine from 3-phospho-D-glycerate
Step 2 of 3: phosphoserine transaminase (EC 2.6.1.52). Genes: Q1HRL1
  O-phospho-L-serine + 2-oxoglutarate = 3-phosphooxypyruvate + L-glutamate [RHEA:14329]
  4-(phosphooxy)-L-threonine + 2-oxoglutarate = (R)-3-hydroxy-2-oxo-4-phosphooxybutanoate + L-glutamate [RHEA:16573]

Not placed at a step:
Other members. Genes: 5568588 (Q17M49), 5576518 (A0A1S4FWW5)

Pathway: L-serine biosynthesis (amino-acid biosynthesis) in Aedes aegypti.
